A KEGG organism pathway
Organism: Suncus etruscus (white-toothed pygmy shrew) (Eukaryotes > Animals > Mammals > Eulipotyphla)
The steps and any description are KEGG's general ones. This genome's genes are matched to them by orthology.

## Reactions
2-Oxo-3-hydroxy-4-phosphobutanoate <=> O-Phospho-4-hydroxy-L-threonine. O-Phospho-4-hydroxy-L-threonine + 2-Oxoglutarate <=> 2-Oxo-3-hydroxy-4-phosphobutanoate + L-Glutamate (R05085, EC 2.6.1.52). Catalysed by phosphoserine aminotransferase: PSAT1 (126003510).
Pyridoxine phosphate => Pyridoxal phosphate. Pyridoxine phosphate + Oxygen <=> Hydrogen peroxide + Pyridoxal phosphate (R00278, EC 1.4.3.5). Catalysed by pyridoxamine 5'-phosphate oxidase: PNPO (126018918).
Pyridoxal => Pyridoxal phosphate. ATP + Pyridoxal <=> ADP + Pyridoxal phosphate (R00174, EC 2.7.1.35). Catalysed by pyridoxine kinase: PDXK (126025648).
Pyridoxal phosphate => Pyridoxal. Pyridoxal phosphate + H2O <=> Pyridoxal + Orthophosphate (R00173, EC 3.1.3.74). Catalysed by pyridoxal phosphatase: PDXP (126006297); pyridoxal phosphate phosphatase PHOSPHO2: PHOSPHO2 (126009133).
Pyridoxal => 4-Pyridoxate. Pyridoxal + Oxygen + H2O <=> 4-Pyridoxate + Hydrogen peroxide (R01709, EC 1.2.3.1). Catalysed by aldehyde oxidase: 126008678, 126008679, AOX1 (126009003).
Pyridoxine <=> Pyridoxal. Pyridoxine + Oxygen <=> Pyridoxal + Hydrogen peroxide (R01711, EC 1.4.3.5). Catalysed by pyridoxamine 5'-phosphate oxidase: PNPO.
Pyridoxine => Pyridoxine phosphate. ATP + Pyridoxine <=> ADP + Pyridoxine phosphate (R01909, EC 2.7.1.35). Catalysed by pyridoxine kinase: PDXK.
Pyridoxine phosphate => Pyridoxine. Pyridoxine + Orthophosphate <=> Pyridoxine phosphate + H2O (R01911, EC 3.1.3.74). Catalysed by pyridoxal phosphatase: PDXP; pyridoxal phosphate phosphatase PHOSPHO2: PHOSPHO2.
Pyridoxamine phosphate => Pyridoxal phosphate. Pyridoxamine phosphate + H2O + Oxygen <=> Pyridoxal phosphate + Ammonia + Hydrogen peroxide (R00277, EC 1.4.3.5). Catalysed by pyridoxamine 5'-phosphate oxidase: PNPO.
Pyridoxamine <=> Pyridoxal. Pyridoxamine + H2O + Oxygen <=> Pyridoxal + Ammonia + Hydrogen peroxide (R01710, EC 1.4.3.5). Catalysed by pyridoxamine 5'-phosphate oxidase: PNPO.
Pyridoxamine => Pyridoxamine phosphate. ATP + Pyridoxamine <=> ADP + Pyridoxamine phosphate (R02493, EC 2.7.1.35). Catalysed by pyridoxine kinase: PDXK.
Pyridoxamine phosphate => Pyridoxamine. Pyridoxamine + Orthophosphate <=> Pyridoxamine phosphate + H2O (R02494, EC 3.1.3.74). Catalysed by pyridoxal phosphatase: PDXP; pyridoxal phosphate phosphatase PHOSPHO2: PHOSPHO2.

Name of this pathway: Vitamin B6 metabolism - Suncus etruscus (white-toothed pygmy shrew)
KEGG pathway setr00750
Class: Metabolism > Metabolism of cofactors and vitamins
